Organism: Methylocucumis oryzae. Proteins placed by automatic annotation (unreviewed entries).

Sub-pathway: ADP-L-glycero-beta-D-manno-heptose from D-glycero-beta-D-manno-heptose 7-phosphate
Step 4 of 4: ADP-glyceromanno-heptose 6-epimerase (EC 5.1.3.20). Genes: hldD (VZ94_04065, A0A0F3IM05)
  ADP-D-glycero-beta-D-manno-heptose = ADP-L-glycero-beta-D-manno-heptose [RHEA:17577]

Pathway: ADP-L-glycero-beta-D-manno-heptose biosynthesis (nucleotide-sugar biosynthesis) in Methylocucumis oryzae.
